Organism: Populus trichocarpa
Source: PlantGSEA

Genes (2):
Potri.012G104100, Potri.015G103400

Gene set: KEGG_UBIQUITIN-CONJUGATING_ENZYME_(HUNTINGTIN_INTERACTING_PROTEIN_2)
ubiquitin-conjugating enzyme (huntingtin interacting protein 2)
